Organism: Campylobacter rectus RM3267
Category: Metabolic
Propagated by homology from PW000826

## Description
In E. coli, L-fucose and L-rhamnose are metabolized through parallel pathways. The pathways converge after their corresponding aldolase reactions yielding the same products: lactaldehye. Proton symporter can facilitate the import of alpha-L-rhamnopyranose, methylpentose and beta-L-rhamnopyranose into cell for further metabolism, which allow E.coli to grow with carbon and energy. For alpha-L-rhamnopyranose, it is isomerized by a l-rhamnose mutarotase resulting in a beta-L-rhamnopyranose which is then isomerized into a keto-L-rhamnulose by a l-rhamnose isomerase. The keto-L-rhamnulose spontaneously changes into a L-rhamnulofuranose which is phosphorylated by a rhamnulokinase resulting in a L-rhamnulose 1-phosphate. This compound reacts with a rhamnulose-1-phosphate aldolase resulting in a dihydroxyacetone phosphate and a lactaldehyde. For beta-L-rhamnopyranose, it is isomerized by a L-fucose mutarotase resulting in a alpha-L-fucopyranose. This compound is then isomerized by an L-fucose isomerase resulting in a L-fuculose which in turn gets phosphorylated into an L-fuculose 1-phosphate through an L-fuculokinase. The compound L-fuculose 1-phosphate reacts with an L-fuculose phosphate aldolase through a dihydroxyacetone phosphate and a lactaldehyde. Two pathways can both be used for degrading L-lactaldehyde, which the aerobic pathway facilitates the conversion from L-lactic acid to pyruvic acid via L-lactate dehydrogenase, and the anaerobic pathway facilitates conversion from lactaldehyde to propane-1,2-diol via lactaldehyde reductase. Under aerobic conditions, L-lactaldehyde is oxidized in two steps to pyruvate, thereby channeling all the carbons from fucose or rhamnose into central metabolic pathways. Under anaerobic conditions, L-lactaldehyde is reduced to L-1,2-propanediol, which is secreted into the environment.

## Compounds and other labels in the diagram
(S)-lactaldehyde; (S)-Propane-1,2-diol; Alcohol; Dihydroxyacetone phosphate; keto-L-rhamnulose; L-fuculose; L-fuculose 1-phosphate; L-Lactic acid; L-rhamnulofuranose; L-rhamnulose 1-phosphate; NAD; NADH; oxidized electron acceptor; Protein; Pyruvic acid; Reduced acceptor; α-L-fucopyranose; α-L-rhamnopyranose;  β-L-fucopyranose; β-L-rhamnopyranose

## Reactions among these elements
1. keto-L-rhamnulose => L-rhamnulofuranose

Pathway: Fucose and Rhamnose Degradation (PW418396)